Organism: Trichoderma harzianum CBS 226.95. Proteins placed by automatic annotation (unreviewed entries).

Other members. Genes: M431DRAFT_127782 (A0A2T3ZVB4), M431DRAFT_96503 (A0A2T3ZYN5), M431DRAFT_523343 (A0A2T4A372), M431DRAFT_92499 (A0A2T4A4G8), M431DRAFT_77214 (A0A2T4AL87), M431DRAFT_504610 (A0A2T4ARE1)

Pathway: cellulose degradation (glycan metabolism) in Trichoderma harzianum CBS 226.95.
